Clusters of the STRING functional association network
Organism: Lupinus angustifolius
Each line gives the genes, then the name.

TanjilG_30994, TanjilG_10815, TanjilG_24536, TanjilG_20832, TanjilG_01440, TanjilG_27186 -> Mixed, incl. ELM2 domain, and Pat1-like
TanjilG_14398, TanjilG_23741, TanjilG_03518, TanjilG_28503, TanjilG_21659, TanjilG_18712, TanjilG_11005, TanjilG_13901, TanjilG_19806, TanjilG_10099, TanjilG_17578, TanjilG_11904, TanjilG_20854, TanjilG_14946, TanjilG_14945, TanjilG_25406, TanjilG_02444, TanjilG_11277, TanjilG_12204, TanjilG_17593, TanjilG_17912, TanjilG_00149, TanjilG_00323, TanjilG_32019, TanjilG_01882, TanjilG_08890, TanjilG_00081, TanjilG_04914, TanjilG_21506, TanjilG_07120, TanjilG_12444, TanjilG_12564, TanjilG_16697, TanjilG_17147, TanjilG_17325, TanjilG_26098, TanjilG_05789, TanjilG_03897, TanjilG_31072, TanjilG_00823, TanjilG_00822, TanjilG_28834, TanjilG_02752, TanjilG_20086, TanjilG_03412, TanjilG_02344, TanjilG_04114, TanjilG_31760, TanjilG_04309, TanjilG_29034, TanjilG_22620, TanjilG_31280, TanjilG_22619, TanjilG_17770, TanjilG_13493, TanjilG_18396 -> CCAAT-binding factor complex, and Zinc finger, GATA-type
TanjilG_14398, TanjilG_23741, TanjilG_03518, TanjilG_28503, TanjilG_21659, TanjilG_18712, TanjilG_11005, TanjilG_13901, TanjilG_19806, TanjilG_10099, TanjilG_11904, TanjilG_20854, TanjilG_25406, TanjilG_02444, TanjilG_12204, TanjilG_17593, TanjilG_17912, TanjilG_00323, TanjilG_32019, TanjilG_01882, TanjilG_08890, TanjilG_00081, TanjilG_04914, TanjilG_21506, TanjilG_07120, TanjilG_12564, TanjilG_16697, TanjilG_17147, TanjilG_17325, TanjilG_05789, TanjilG_03897, TanjilG_31072, TanjilG_00823, TanjilG_00822, TanjilG_28834, TanjilG_02752, TanjilG_20086, TanjilG_02344, TanjilG_04114, TanjilG_31760, TanjilG_04309, TanjilG_22620, TanjilG_31280, TanjilG_22619, TanjilG_17770, TanjilG_13493, TanjilG_18396 -> CCAAT-binding factor complex, and Histone-like transcription factor (CBF/NF-Y) and archaeal histone
TanjilG_14398, TanjilG_23741, TanjilG_21659, TanjilG_18712, TanjilG_11005, TanjilG_13901, TanjilG_19806, TanjilG_10099, TanjilG_11904, TanjilG_25406, TanjilG_02444, TanjilG_12204, TanjilG_17593, TanjilG_17912, TanjilG_00323, TanjilG_01882, TanjilG_08890, TanjilG_00081, TanjilG_04914, TanjilG_21506, TanjilG_07120, TanjilG_16697, TanjilG_17147, TanjilG_17325, TanjilG_05789, TanjilG_03897, TanjilG_31072, TanjilG_00823, TanjilG_00822, TanjilG_28834, TanjilG_02752, TanjilG_20086, TanjilG_02344, TanjilG_04114, TanjilG_31760, TanjilG_04309, TanjilG_22620, TanjilG_31280, TanjilG_22619, TanjilG_17770, TanjilG_13493, TanjilG_18396 -> CCAAT-binding factor complex, and Histone-like transcription factor (CBF/NF-Y) and archaeal histone
TanjilG_14398, TanjilG_23741, TanjilG_21659, TanjilG_18712, TanjilG_13901, TanjilG_10099, TanjilG_11904, TanjilG_25406, TanjilG_02444, TanjilG_12204, TanjilG_17593, TanjilG_00323, TanjilG_01882, TanjilG_08890, TanjilG_00081, TanjilG_04914, TanjilG_21506, TanjilG_07120, TanjilG_16697, TanjilG_05789, TanjilG_03897, TanjilG_31072, TanjilG_00823, TanjilG_00822, TanjilG_28834, TanjilG_02752, TanjilG_20086, TanjilG_02344, TanjilG_04114, TanjilG_31760, TanjilG_22620, TanjilG_31280, TanjilG_22619, TanjilG_17770, TanjilG_13493, TanjilG_18396 -> CCAAT-binding factor complex, and Histone-like transcription factor (CBF/NF-Y) and archaeal histone
TanjilG_14398, TanjilG_23741, TanjilG_21659, TanjilG_18712, TanjilG_10099, TanjilG_11904, TanjilG_25406, TanjilG_02444, TanjilG_12204, TanjilG_17593, TanjilG_01882, TanjilG_08890, TanjilG_00081, TanjilG_21506, TanjilG_07120, TanjilG_16697, TanjilG_05789, TanjilG_03897, TanjilG_31072, TanjilG_00823, TanjilG_00822, TanjilG_28834, TanjilG_20086, TanjilG_02344, TanjilG_04114, TanjilG_31760, TanjilG_31280, TanjilG_22619, TanjilG_17770, TanjilG_13493, TanjilG_18396 -> CCAAT-binding factor complex, and DNA-binding transcription activator activity, RNA polymerase II-specific
TanjilG_14398, TanjilG_21659, TanjilG_18712, TanjilG_11904, TanjilG_25406, TanjilG_02444, TanjilG_12204, TanjilG_01882, TanjilG_00081, TanjilG_21506, TanjilG_07120, TanjilG_05789, TanjilG_03897, TanjilG_31072, TanjilG_00822, TanjilG_28834, TanjilG_20086, TanjilG_02344, TanjilG_04114, TanjilG_31760, TanjilG_22619, TanjilG_17770, TanjilG_13493, TanjilG_18396 -> CCAAT-binding factor complex, and DNA-binding transcription activator activity, RNA polymerase II-specific
TanjilG_14398, TanjilG_18712, TanjilG_11904, TanjilG_25406, TanjilG_12204, TanjilG_21506, TanjilG_07120, TanjilG_05789, TanjilG_03897, TanjilG_31072, TanjilG_28834, TanjilG_20086, TanjilG_02344, TanjilG_04114, TanjilG_31760, TanjilG_22619, TanjilG_17770, TanjilG_18396 -> CCAAT-binding factor complex, and DNA-binding transcription activator activity, RNA polymerase II-specific
TanjilG_14398, TanjilG_18712, TanjilG_11904, TanjilG_25406, TanjilG_21506, TanjilG_07120, TanjilG_05789, TanjilG_03897, TanjilG_31072, TanjilG_04114, TanjilG_31760, TanjilG_22619 -> CCAAT-binding factor complex, and DNA-binding transcription activator activity, RNA polymerase II-specific
TanjilG_18712, TanjilG_25406, TanjilG_21506, TanjilG_31760, TanjilG_22619 -> Transcription factor, NFYB/HAP3, conserved site, and CCAAT-binding factor, conserved site
TanjilG_14398, TanjilG_07120, TanjilG_05789, TanjilG_31072, TanjilG_04114 -> CCAAT-binding factor, conserved site, and Negative regulation of long-day photoperiodism, flowering
TanjilG_14612, TanjilG_04854, TanjilG_05695, TanjilG_32051, TanjilG_24748 -> HEAT-like repeat, and Cse1
TanjilG_14946, TanjilG_14945, TanjilG_12444, TanjilG_26098, TanjilG_03412, TanjilG_29034 -> Mixed, incl. GATA transcription factor TIFY-like, and Regulation of carbohydrate utilization
TanjilG_12852, TanjilG_30887, TanjilG_00963, TanjilG_12599, TanjilG_32513, TanjilG_07726 -> GATA transcription factor TIFY-like, and Homeobox associated leucin zipper
TanjilG_22340, TanjilG_15128, TanjilG_06676, TanjilG_06932, TanjilG_28933, TanjilG_17511, TanjilG_26294, TanjilG_29571, TanjilG_00735, TanjilG_32904, TanjilG_18509 -> Protein Dr1 homolog, and Transcription factor CBF/NF-Y/archaeal histone domain
TanjilG_22340, TanjilG_06932, TanjilG_28933, TanjilG_17511, TanjilG_18509 -> Protein Dr1 homolog, and Regulation of shoot apical meristem development
TanjilG_28448, TanjilG_11302, TanjilG_11055, TanjilG_15714, TanjilG_06583, TanjilG_18321, TanjilG_29233, TanjilG_30499, TanjilG_10805, TanjilG_15351, TanjilG_06893, TanjilG_08687, TanjilG_12617, TanjilG_30226, TanjilG_03175, TanjilG_03273, TanjilG_32792, TanjilG_09313, TanjilG_32929 -> CCT motif, and Systemic acquired resistance
TanjilG_11302, TanjilG_11055, TanjilG_06583, TanjilG_29233, TanjilG_10805, TanjilG_15351, TanjilG_06893, TanjilG_30226, TanjilG_03273, TanjilG_09313, TanjilG_32929 -> Zinc finger protein CONSTANS-like, and CCT motif
TanjilG_06583, TanjilG_29233, TanjilG_10805, TanjilG_15351, TanjilG_30226, TanjilG_32929 -> Zinc finger protein CONSTANS-like, and CCT motif
TanjilG_11302, TanjilG_11055, TanjilG_06893, TanjilG_03273, TanjilG_09313 -> Zinc finger protein CONSTANS-like, and Pepsin-like domain, plant
TanjilG_25143, TanjilG_13007, TanjilG_20199, TanjilG_08225, TanjilG_01896, TanjilG_05068, TanjilG_22813 -> Mixed, incl. GATA transcription factor 18/19/20, and Basic helix-loop-helix (bHLH) transcription factors ALC-like, plant
TanjilG_29126, TanjilG_11196, TanjilG_18067, TanjilG_17612, TanjilG_05499, TanjilG_26531, TanjilG_31540 -> Exportin-2, C-terminal, and Atypical Arm repeat
TanjilG_00361, TanjilG_14358, TanjilG_10053, TanjilG_31570, TanjilG_08505, TanjilG_08511, TanjilG_24143, TanjilG_16543, TanjilG_11090, TanjilG_12039, TanjilG_08367, TanjilG_25070, TanjilG_10052, TanjilG_22278, TanjilG_12006, TanjilG_08510, TanjilG_09602, TanjilG_29750, TanjilG_05516, TanjilG_08440, TanjilG_11967, TanjilG_05332, TanjilG_29255, TanjilG_13984, TanjilG_02802, TanjilG_07315, TanjilG_30542, TanjilG_02529, TanjilG_14751, TanjilG_04875, TanjilG_22021, TanjilG_21567, TanjilG_07490, TanjilG_27042, TanjilG_00501, TanjilG_07029, TanjilG_12646, TanjilG_24911, TanjilG_16731, TanjilG_17167, TanjilG_26326, TanjilG_10436, TanjilG_04976, TanjilG_00696, TanjilG_02691, TanjilG_32080, TanjilG_22832, TanjilG_04730, TanjilG_15476, TanjilG_15480, TanjilG_21384, TanjilG_30650, TanjilG_04491 -> Circadian rhythm - plant, and Photoreceptor activity
TanjilG_00361, TanjilG_14358, TanjilG_10053, TanjilG_31570, TanjilG_08505, TanjilG_08511, TanjilG_24143, TanjilG_16543, TanjilG_08367, TanjilG_25070, TanjilG_10052, TanjilG_12006, TanjilG_08510, TanjilG_09602, TanjilG_29750, TanjilG_05516, TanjilG_08440, TanjilG_05332, TanjilG_29255, TanjilG_13984, TanjilG_02802, TanjilG_07315, TanjilG_30542, TanjilG_02529, TanjilG_04875, TanjilG_22021, TanjilG_21567, TanjilG_07490, TanjilG_27042, TanjilG_00501, TanjilG_07029, TanjilG_12646, TanjilG_16731, TanjilG_17167, TanjilG_26326, TanjilG_10436, TanjilG_04976, TanjilG_00696, TanjilG_02691, TanjilG_32080, TanjilG_22832, TanjilG_04730, TanjilG_15476, TanjilG_15480, TanjilG_21384, TanjilG_30650, TanjilG_04491 -> Circadian rhythm - plant, and PAS domain
TanjilG_00361, TanjilG_14358, TanjilG_10053, TanjilG_31570, TanjilG_08505, TanjilG_08511, TanjilG_25070, TanjilG_10052, TanjilG_12006, TanjilG_08510, TanjilG_09602, TanjilG_29750, TanjilG_05332, TanjilG_29255, TanjilG_07315, TanjilG_30542, TanjilG_02529, TanjilG_21567, TanjilG_07490, TanjilG_27042, TanjilG_00501, TanjilG_16731, TanjilG_17167, TanjilG_26326, TanjilG_02691, TanjilG_04730, TanjilG_15476, TanjilG_15480, TanjilG_21384, TanjilG_30650, TanjilG_04491 -> Circadian rhythm - plant, and Transcription factor LUX/BOA-like
TanjilG_00361, TanjilG_10053, TanjilG_31570, TanjilG_08505, TanjilG_08511, TanjilG_25070, TanjilG_10052, TanjilG_12006, TanjilG_09602, TanjilG_29750, TanjilG_29255, TanjilG_07315, TanjilG_30542, TanjilG_02529, TanjilG_21567, TanjilG_00501, TanjilG_16731, TanjilG_17167, TanjilG_26326, TanjilG_04730, TanjilG_21384 -> Circadian rhythm - plant, and Protein EARLY FLOWERING 4
TanjilG_00361, TanjilG_10053, TanjilG_31570, TanjilG_08505, TanjilG_25070, TanjilG_10052, TanjilG_12006, TanjilG_07315, TanjilG_00501, TanjilG_16731, TanjilG_04730, TanjilG_21384 -> Circadian rhythm - plant
TanjilG_10053, TanjilG_31570, TanjilG_08505, TanjilG_25070, TanjilG_07315, TanjilG_04730, TanjilG_21384 -> GIGANTEA, and Kelch motif
TanjilG_08511, TanjilG_29750, TanjilG_29255, TanjilG_21567, TanjilG_17167 -> Negative regulation of circadian rhythm, and Transcription factor LUX/BOA-like
TanjilG_05332, TanjilG_07490, TanjilG_27042, TanjilG_02691, TanjilG_15476 -> Phytochrome, and Transcription factor PIF3-like
TanjilG_24143, TanjilG_16543, TanjilG_08367, TanjilG_05516, TanjilG_08440, TanjilG_13984, TanjilG_02802, TanjilG_04875, TanjilG_22021, TanjilG_07029, TanjilG_12646, TanjilG_10436, TanjilG_04976, TanjilG_00696, TanjilG_32080, TanjilG_22832 -> Mixed, incl. Cryptochrome/DNA photolyase class 1, and WD-repeat protein SPA1/2/3/4
TanjilG_24143, TanjilG_08367, TanjilG_05516, TanjilG_08440, TanjilG_02802, TanjilG_04875, TanjilG_12646, TanjilG_10436, TanjilG_04976, TanjilG_00696, TanjilG_32080 -> Cryptochrome, plant, and WD-repeat protein SPA1/2/3/4
TanjilG_05516, TanjilG_08440, TanjilG_10436, TanjilG_04976, TanjilG_00696 -> Transcriptional activator Hac1/HY5, and Skotomorphogenesis
TanjilG_11090, TanjilG_12039, TanjilG_22278, TanjilG_11967, TanjilG_14751, TanjilG_24911 -> MADS MEF2-like, and Zinc finger protein CONSTANS-like
TanjilG_04636, TanjilG_12854, TanjilG_06215, TanjilG_29963, TanjilG_23253, TanjilG_21954, TanjilG_25549, TanjilG_32504, TanjilG_15985, TanjilG_28329, TanjilG_19040 -> MADS MEF2-like, and Transcription factor PIF3-like
TanjilG_04636, TanjilG_06215, TanjilG_21954, TanjilG_25549, TanjilG_15985 -> Transcription factor PIF3-like, and Phosphatidylethanolamine-binding, conserved site
TanjilG_03635, TanjilG_06522, TanjilG_22026, TanjilG_05949, TanjilG_22835 -> B-Box-type zinc finger
TanjilG_19359, TanjilG_30859, TanjilG_06776, TanjilG_04818, TanjilG_28244, TanjilG_13454 -> Mixed, incl. PI5P Regulates TP53 Acetylation, and Proline-rich protein PRCC
TanjilG_25391, TanjilG_14519, TanjilG_06627, TanjilG_24104, TanjilG_16380, TanjilG_02197, TanjilG_20870, TanjilG_27275, TanjilG_08113, TanjilG_13759, TanjilG_12882, TanjilG_21996, TanjilG_17445, TanjilG_23364 -> Mixed, incl. ATPase family AAA domain-containing protein 3, N-terminal, and Pregnenolone biosynthesis
TanjilG_14519, TanjilG_06627, TanjilG_27275, TanjilG_08113, TanjilG_21996 -> Pregnenolone biosynthesis, and Pyrimidine dimer repair
